Pyruvate fermentation in Eremococcus coleocola ACS-139-V-Col8

Class: Fermentation. Proteins placed by automatic annotation (unreviewed entries).

Sub-pathway: formate from pyruvate
Step 1 of 1: formate C-acetyltransferase (EC 2.3.1.54). Genes: pflB (HMPREF9257_0877, E4KLP5)
  formate + acetyl-CoA = pyruvate + CoA [RHEA:11844]
